Pathway: Circadian rhythm - Suncus etruscus (white-toothed pygmy shrew)
KEGG pathway setr04710
Organism: Suncus etruscus (white-toothed pygmy shrew) (Eukaryotes > Animals > Mammals > Eulipotyphla)
Projected from a reference pathway through KEGG orthologs, so not all of it need apply to this organism.
Class: Organismal Systems > Environmental adaptation

Circadian rhythm is an internal biological clock, which enables to sustain an approximately 24-hour rhythm in the absence of environmental cues. In mammals, the circadian clock mechanism consists of cell-autonomous transcription-translation feedback loops that drive rhythmic, 24-hour expression patterns of core clock components. The first negative feedback loop is a rhythmic transcription of period genes (PER1, PER2, and PER3) and chryptochrome genes (CRY1 and CRY2). PER and CRY proteins form a heterodimer, which acts on the CLOCK/BMAL1 heterodimer to repress its own transcription. PER and CRY proteins are phosphorylated by casein kinase epsilon (CKIepsilon), which leads to degradation and restarting of the cycle. The second loop is a positive feedback loop driven by the CLOCK/BMAL1 heterodimer, which initiates transcription of target genes containing E-box cis-regulatory enhancer sequences.

## Interactions and regulation (reference wiring, genes placed by orthology)
* RORA/RORB/RORC is linked to NFIL3, BMAL1 and CRY2/CRY1 (relation type not given).
* CREB1 is linked to PER1 (relation type not given).
* NR1D1/NR1D2 is linked to NFIL3, BMAL1 and CRY2/CRY1 (relation type not given).
* NFIL3 is linked to RORA/RORB/RORC, NR1D1/NR1D2 and PER1 (relation type not given).
* BHLHE40/BHLHE41 is linked to BMAL1 (relation type not given).
* DBP is linked to RORA/RORB/RORC, NR1D1/NR1D2 and PER1 (relation type not given).
* The complex of CRY2/CRY1 + CSNK1D/CSNK1E is linked to the complex of BMAL1 + CLOCK/NPAS2 (relation type not given).
* The complex of BMAL1 + CLOCK/NPAS2 is linked to CRY2/CRY1, PER1, BHLHE40/BHLHE41, DBP and NR1D1/NR1D2 (relation type not given).
* CSNK1D/CSNK1E is linked to PER1 (relation type not given).
* The complex of RBX1 group (RBX1, CUL1, SKP1, 126032651 [RBX1], 126032439 [CUL1], 126001960 [SKP1], 126001977 [SKP1], 126004511 [SKP1], 126016286 [SKP1], 126020554 [SKP1], 126026111 [SKP1]) + FBXW11/BTRC is linked to PER1 (relation type not given).
* The complex of RBX1 group + 126027808 [FBXL21] is linked to CRY2/CRY1 (relation type not given).
* 126027808 [FBXL21] is linked to FBXL3 (relation type not given).
* The complex of RBX1 group + FBXL3 is linked to CRY2/CRY1 (relation type not given).
* PRKAA1 group (PRKAA1, PRKAA2, PRKAB2, PRKAB1, PRKAG3, PRKAG2, PRKAG1) is linked to CRY2/CRY1 (relation type not given).

## Genes
* CLOCK (126032278): circadian locomoter output cycles protein kaput isoform X1 [K02223; EC 2.3.1.48]
* CRY2 (126017624): cryptochrome [K02295]
* CRY1 (126022255): cryptochrome [K02295]
* BMAL1 (126018999): aryl hydrocarbon receptor nuclear translocator-like protein 1 [K02296]
* 126001960: S-phase kinase-associated protein 1-like [K03094]
* 126001977: S-phase kinase-associated protein 1-like [K03094]
* 126004511: S-phase kinase-associated protein 1-like [K03094]
* 126016286: S-phase kinase-associated protein 1-like [K03094]
* 126020554: S-phase kinase-associated protein 1-like [K03094]
* 126026111: S-phase kinase-associated protein 1 [K03094]
* SKP1 (126027783): S-phase kinase-associated protein 1 [K03094]
* CUL1 (126002926): cullin-1 [K03347]
* 126032439: cullin 1 [K03347]
* FBXW11 (126012220): F-box/WD repeat-containing protein 11 isoform X1 [K03362]
* BTRC (126033833): F-box/WD repeat-containing protein 1A isoform X1 [K03362]
* NR1D1 (126017438): nuclear receptor subfamily 1 group D member 1 [K03728]
* BHLHE40 (125998063): class B basic helix-loop-helix protein 2 [K03729]
* BHLHE41 (126022794): class B basic helix-loop-helix protein 3 [K03730]
* RBX1 (126006345): E3 ubiquitin-protein ligase RBX1 [K03868; EC 2.3.2.32]
* 126032651: E3 ubiquitin-protein ligase RBX1 [K03868; EC 2.3.2.32]
* CREB1 (126008959): cyclic AMP-responsive element-binding protein 1 [K05870]
* PRKAA1 (126000044): LOW QUALITY PROTEIN: 5'-AMP-activated protein kinase catalytic subunit alpha-1 [K07198; EC 2.7.11.31]
* PRKAA2 (126010983): LOW QUALITY PROTEIN: 5'-AMP-activated protein kinase catalytic subunit alpha-2 [K07198; EC 2.7.11.31]
* PRKAB2 (126020754): 5'-AMP-activated protein kinase subunit beta-2 [K07199]
* PRKAB1 (126030640): 5'-AMP-activated protein kinase subunit beta-1 [K07199]
* PRKAG3 (126001663): 5'-AMP-activated protein kinase subunit gamma-3 [K07200]
* PRKAG2 (126014825): 5'-AMP-activated protein kinase subunit gamma-2 isoform X1 [K07200]
* PRKAG1 (126022562): 5'-AMP-activated protein kinase subunit gamma-1 [K07200]
* NR1D2 (125997876): nuclear receptor subfamily 1 group D member 2 [K08531]
* RORA (126009259): RAR-related orphan receptor alpha [K08532]
* RORB (126004372): RAR-related orphan receptor beta [K08533]
* RORC (125997573): RAR-related orphan receptor gamma [K08534]
* CSNK1D (126013448): casein kinase I isoform X1 [K08959; EC 2.7.11.1]
* CSNK1E (126006262): casein kinase I [K08960; EC 2.7.11.1]
* NPAS2 (126024697): neuronal PAS domain-containing protein 2 [K09026]
* DBP (126027318): albumin D box-binding protein [K09056]
* NFIL3 (126003379): nuclear factor, interleukin 3 regulated [K09059]
* FBXL3 (126016352): F-box and leucine-rich repeat protein 3 [K10269]
* 126027808: F-box and leucine-rich repeat protein 21 [K10287]
* PER1 (125997993): period circadian protein 1 [K21944]
